# Valine, leucine and isoleucine biosynthesis - Aeromonas rivipollensis
KEGG pathway arv00290
Organism: Aeromonas rivipollensis (Prokaryotes > Bacteria > other Gammaproteobacteria > Aeromonas)
Derived from the reference map by orthology, which does not show that the pathway is active here.
Class: Metabolism > Amino acid metabolism

Valine/isoleucine biosynthesis, pyruvate => valine / 2-oxobutanoate => isoleucine (module M00019, complete in this genome)
(1) Pyruvate => (S)-2-Acetolactate. (S)-2-Acetolactate + CO2 <=> 2 Pyruvate (R00226, EC 2.2.1.6). Catalysed by acetolactate synthase I/II/III large subunit: C7N77_04925, C7N77_07990; acetolactate synthase I/III small subunit: C7N77_08000; acetolactate synthase II small subunit: C7N77_04930.
(2) (S)-2-Acetolactate <=> 3-Hydroxy-3-methyl-2-oxobutanoic acid (R05071, EC 1.1.1.86). Catalysed by ketol-acid reductoisomerase: C7N77_04735.
(3) 3-Hydroxy-3-methyl-2-oxobutanoic acid <=> (R)-2,3-Dihydroxy-3-methylbutanoate. (R)-2,3-Dihydroxy-3-methylbutanoate + NADP+ <=> 3-Hydroxy-3-methyl-2-oxobutanoic acid + NADPH + H+ (R04440, EC 1.1.1.86). Catalysed by ketol-acid reductoisomerase: C7N77_04735.
Alternative to steps 2-3: (S)-2-Acetolactate => (R)-2,3-Dihydroxy-3-methylbutanoate. (R)-2,3-Dihydroxy-3-methylbutanoate + NADP+ <=> (S)-2-Acetolactate + NADPH + H+ (R04439, EC 1.1.1.86). Catalysed by ketol-acid reductoisomerase: C7N77_04735.
(4) (R)-2,3-Dihydroxy-3-methylbutanoate => 3-Methyl-2-oxobutanoic acid. (R)-2,3-Dihydroxy-3-methylbutanoate <=> 3-Methyl-2-oxobutanoic acid + H2O (R04441, EC 4.2.1.9). Catalysed by dihydroxy-acid dehydratase: C7N77_04940.
(5) 3-Methyl-2-oxobutanoic acid => L-Valine. L-Valine + 2-Oxoglutarate <=> 3-Methyl-2-oxobutanoic acid + L-Glutamate (R01214, EC 2.6.1.42). Catalysed by branched-chain amino acid aminotransferase: C7N77_04935.
(6) New starting compound: 2-Oxobutanoate => (S)-2-Aceto-2-hydroxybutanoate. Pyruvate + 2-Oxobutanoate <=> (S)-2-Aceto-2-hydroxybutanoate + CO2 (R08648, EC 2.2.1.6). Catalysed by acetolactate synthase I/II/III large subunit: C7N77_04925, C7N77_07990; acetolactate synthase I/III small subunit: C7N77_08000; acetolactate synthase II small subunit: C7N77_04930.
(7) (S)-2-Aceto-2-hydroxybutanoate <=> (R)-3-Hydroxy-3-methyl-2-oxopentanoate (R05069, EC 1.1.1.86). Catalysed by ketol-acid reductoisomerase: C7N77_04735.
(8) (R)-3-Hydroxy-3-methyl-2-oxopentanoate <=> (R)-2,3-Dihydroxy-3-methylpentanoate. (R)-2,3-Dihydroxy-3-methylpentanoate + NADP+ <=> (R)-3-Hydroxy-3-methyl-2-oxopentanoate + NADPH + H+ (R05068, EC 1.1.1.86). Catalysed by ketol-acid reductoisomerase: C7N77_04735.
(9) (R)-2,3-Dihydroxy-3-methylpentanoate => (S)-3-Methyl-2-oxopentanoic acid. (R)-2,3-Dihydroxy-3-methylpentanoate <=> (S)-3-Methyl-2-oxopentanoic acid + H2O (R05070, EC 4.2.1.9). Catalysed by dihydroxy-acid dehydratase: C7N77_04940.
(10) (S)-3-Methyl-2-oxopentanoic acid => L-Isoleucine. L-Isoleucine + 2-Oxoglutarate <=> (S)-3-Methyl-2-oxopentanoic acid + L-Glutamate (R02199, EC 2.6.1.42). Catalysed by branched-chain amino acid aminotransferase: C7N77_04935.

Leucine biosynthesis, 2-oxoisovalerate => 2-oxoisocaproate (module M00432, complete in this genome)
(1) 3-Methyl-2-oxobutanoic acid + Acetyl-CoA => alpha-Isopropylmalate. alpha-Isopropylmalate + CoA <=> Acetyl-CoA + 3-Methyl-2-oxobutanoic acid + H2O (R01213, EC 2.3.3.13). Catalysed by 2-isopropylmalate synthase: C7N77_07965, leuA (C7N77_11915).
(2) alpha-Isopropylmalate <=> (2R,3S)-3-Isopropylmalate. alpha-Isopropylmalate <=> 2-Isopropylmaleate + H2O (R03968, EC 4.2.1.33). Catalysed by 3-isopropylmalate/(R)-2-methylmalate dehydratase large subunit: leuC (C7N77_07955); 3-isopropylmalate/(R)-2-methylmalate dehydratase small subunit: leuD (C7N77_07950). Then: (2R,3S)-3-Isopropylmalate <=> 2-Isopropylmaleate + H2O (R04001, EC 4.2.1.33). Catalysed by 3-isopropylmalate/(R)-2-methylmalate dehydratase large subunit: leuC; 3-isopropylmalate/(R)-2-methylmalate dehydratase small subunit: leuD.
(3) (2R,3S)-3-Isopropylmalate => 4-Methyl-2-oxopentanoate. (2R,3S)-3-Isopropylmalate + NAD+ <=> (2S)-2-Isopropyl-3-oxosuccinate + NADH + H+ (R04426, EC 1.1.1.85). Catalysed by 3-isopropylmalate dehydrogenase: leuB (C7N77_07960). Then: 4-Methyl-2-oxopentanoate + CO2 <=> (2S)-2-Isopropyl-3-oxosuccinate (R01652). Non-enzymatic.

Isoleucine biosynthesis, pyruvate => 2-oxobutanoate (module M00535, partly present)
(1) Pyruvate => (R)-2-Methylmalate. Reaction R07399. No gene is listed for this step.
(2) (R)-2-Methylmalate => 2-Methylmaleate. (R)-2-Methylmalate <=> 2-Methylmaleate + H2O (R03896, EC 4.2.1.35). Catalysed by 3-isopropylmalate/(R)-2-methylmalate dehydratase large subunit: leuC; 3-isopropylmalate/(R)-2-methylmalate dehydratase small subunit: leuD.
(3) 2-Methylmaleate => D-erythro-3-Methylmalate. 2-Methylmaleate + H2O <=> D-erythro-3-Methylmalate (R03898, EC 4.2.1.35). Catalysed by 3-isopropylmalate/(R)-2-methylmalate dehydratase large subunit: leuC; 3-isopropylmalate/(R)-2-methylmalate dehydratase small subunit: leuD.
(4) D-erythro-3-Methylmalate => 2-Oxobutanoate. 2-Oxobutanoate + CO2 + NADH + H+ <=> D-erythro-3-Methylmalate + NAD+ (R00994, EC 1.1.1.85). Catalysed by 3-isopropylmalate dehydrogenase: leuB.

Further reactions
L-Threonine => 2-Oxobutanoate. L-Threonine <=> 2-Oxobutanoate + Ammonia (R00996, EC 4.3.1.19). Catalysed by threonine dehydratase: ilvA (C7N77_04945).
3-Methyl-2-oxobutanoic acid <=> L-Valine. L-Valine + Pyruvate <=> 3-Methyl-2-oxobutanoic acid + L-Alanine (R01215, EC 2.6.1.66). Catalysed by valine--pyruvate aminotransferase: C7N77_04070; alanine-synthesizing transaminase: C7N77_17020.
L-Leucine <=> 4-Methyl-2-oxopentanoate. L-Leucine + 2-Oxoglutarate <=> 4-Methyl-2-oxopentanoate + L-Glutamate (R01090, EC 2.6.1.42). Catalysed by branched-chain amino acid aminotransferase: C7N77_04935.

Modules complete in this genome
Valine/isoleucine biosynthesis, pyruvate => valine / 2-oxobutanoate => isoleucine (M00019)
Isoleucine biosynthesis, threonine => 2-oxobutanoate => isoleucine (M00570)
Leucine biosynthesis, 2-oxoisovalerate => 2-oxoisocaproate (M00432)
